Organism: Pleurotus ostreatus. Proteins placed by automatic annotation (unreviewed entries).

Sub-pathway: UMP from uridine
Step 1 of 1: uridine/cytidine kinase (EC 2.7.1.48). Genes: URK1 (PC9H_004179, A0A8H7A772)
  uridine + ATP = UMP + ADP + H(+) [RHEA:16825]
  cytidine + ATP = CMP + ADP + H(+) [RHEA:24674]

Pathway: UMP biosynthesis via salvage pathway (pyrimidine metabolism) in Pleurotus ostreatus.
